Organism: Aegilops tauschii
Source: MapMan bin assignment (PLAZA 5.0)

Genes assigned to this bin (2):
- AET5Gv20484300
- AET7Gv20491200

MapMan bin: Cell wall organisation > hemicellulose > xyloglucan > modification and degradation > xyloglucan O-acetyltransferase (AXY4)
Identifier: 21.2.1.2.2
Parent bin: Cell wall organisation > hemicellulose > xyloglucan > modification and degradation
